Lipid metabolism > fatty acid biosynthesis > endoplasmic reticulum-localized fatty acid elongase (FAE) system > fatty acid elongation complex > 3-hydroxyacyl-CoA dehydratase (HCD)
Setaria viridis, MapMan bin assignment (PLAZA 5.0)

Identifier: 5.1.6.1.2
Parent bin: Lipid metabolism > fatty acid biosynthesis > endoplasmic reticulum-localized fatty acid elongase (FAE) system > fatty acid elongation complex

Genes assigned to this bin (2):
- LOC117855552 (very-long-chain (3R)-3-hydroxyacyl-CoA dehydratase PASTICCINO 2A)
- Sevir.5G101500
